Organism: Mycobacterium asiaticum. Proteins placed by automatic annotation (unreviewed entries).

Member: glucose-1-phosphate adenylyltransferase (EC 2.7.7.27). Genes: glgC (A5636_04205, A0A1A3N2U6)
  alpha-D-glucose 1-phosphate + ATP + H(+) = ADP-alpha-D-glucose + diphosphate [RHEA:12120]
Member: maltokinase (EC 2.7.1.175). Genes: A5636_01065 (A0A1A3N1D5)
  D-maltose + ATP = alpha-maltose 1-phosphate + ADP + H(+) [RHEA:31915]
Member: starch synthase (maltosyl-transferring) (EC 2.4.99.16). Genes: glgE (A5636_11495, A0A1A3MUZ2)
  alpha-maltose 1-phosphate + [(1->4)-alpha-D-glucosyl](n) = [(1->4)-alpha-D-glucosyl](n+2) + phosphate [RHEA:42692]
Other members. Genes: glgB (A5636_11490, A0A1A3MRS8)

Pathway: glycogen biosynthesis (glycan biosynthesis) in Mycobacterium asiaticum.
